# Glyma.02G062700 targets

Organism: Glycine max
Source: PlantRegMap
Method: promoter motif matches that lie in conserved elements or pass the FunTFBS conservation filter

Targets with a functional binding site (FunTFBS) (255):
Glyma.11G014300, Glyma.04G197300, Glyma.19G058400, Glyma.07G016200, Glyma.18G005900, Glyma.09G061700, Glyma.17G142200, Glyma.17G009300, Glyma.11G113500, Glyma.02G003900, Glyma.09G104100, Glyma.10G042200, Glyma.10G182000, Glyma.13G265600, Glyma.18G231900, Glyma.02G293400, Glyma.14G186100, Glyma.08G278700, Glyma.13G081000, Glyma.02G266000, Glyma.13G242100, Glyma.20G019100, Glyma.11G201100, Glyma.13G365200, Glyma.14G093600,
Glyma.05G019300, Glyma.11G137500, Glyma.11G189500, Glyma.11G113700, Glyma.15G084400, Glyma.09G047500, Glyma.03G227100, Glyma.05G107300, Glyma.09G158100, Glyma.05G093000, Glyma.06G005500, Glyma.01G017300, Glyma.08G293100, Glyma.08G162300, Glyma.06G166200, Glyma.01G222900, Glyma.12G006300, Glyma.06G041300, Glyma.02G220600, Glyma.17G080400, Glyma.06G195800, Glyma.12G214300, Glyma.05G202300, Glyma.15G078800, Glyma.02G247700,
Glyma.15G191700, Glyma.10G044700, Glyma.13G244300, Glyma.16G162200, Glyma.11G167300, Glyma.13G112600, Glyma.08G292400, Glyma.15G254600, Glyma.05G148300, Glyma.08G040500, Glyma.20G166800, Glyma.18G194600, Glyma.17G215900, Glyma.02G275600, Glyma.08G024400, Glyma.10G296200, Glyma.09G152200, Glyma.13G282000, Glyma.10G144500, Glyma.19G156300, Glyma.11G147100, Glyma.04G251100, Glyma.15G160500, Glyma.10G004500, Glyma.18G212500,
Glyma.02G203500, Glyma.12G109500, Glyma.03G248800, Glyma.13G334800, Glyma.06G089600, Glyma.19G023200, Glyma.13G223300, Glyma.15G070700, Glyma.01G171400, Glyma.18G197100, Glyma.17G084400, Glyma.15G116900, Glyma.15G010500, Glyma.04G192300, Glyma.05G217600, Glyma.17G223000, Glyma.04G066300, Glyma.18G181000, Glyma.03G066500, Glyma.05G059100, Glyma.04G120000, Glyma.09G283800, Glyma.17G172000, Glyma.07G053900, Glyma.07G132600,
Glyma.11G152300, Glyma.02G214900, Glyma.03G187400, Glyma.10G225100, Glyma.09G205600, Glyma.02G116600, Glyma.11G113600, Glyma.11G067800, Glyma.13G189300, Glyma.02G074400, Glyma.03G211200, Glyma.19G249300, Glyma.02G105200, Glyma.04G236600, Glyma.06G213300, Glyma.15G247500, Glyma.01G033900, Glyma.19G100900, Glyma.10G143900, Glyma.10G156700, Glyma.17G006800, Glyma.18G102800, Glyma.19G081000, Glyma.09G198100, Glyma.18G040300,
Glyma.12G125600, Glyma.08G254000, Glyma.01G233300, Glyma.12G070700, Glyma.09G199300, Glyma.14G160900, Glyma.08G294900, Glyma.06G196400, Glyma.12G165100, Glyma.04G115500, Glyma.04G151000, Glyma.19G024000, Glyma.09G187100, Glyma.11G179800, Glyma.14G013900, Glyma.09G146800, Glyma.07G217900, Glyma.16G036400, Glyma.17G138800, Glyma.07G090200, Glyma.02G279100, Glyma.17G249200, Glyma.03G202100, Glyma.20G148600, Glyma.02G068100,
Glyma.11G183900, Glyma.14G176700, Glyma.02G050100, Glyma.06G271300, Glyma.05G245200, Glyma.16G162800, Glyma.08G164600, Glyma.19G251400, Glyma.13G365100, Glyma.08G201400, Glyma.19G220100, Glyma.08G302900, Glyma.09G130100, Glyma.18G043900, Glyma.08G048000, Glyma.06G291400, Glyma.06G322100, Glyma.18G017800, Glyma.05G108600, Glyma.13G271700, Glyma.03G028500, Glyma.10G008300, Glyma.08G147100, Glyma.20G187900, Glyma.17G166000,
Glyma.03G060600, Glyma.18G141800, Glyma.15G087000, Glyma.20G176900, Glyma.17G126500, Glyma.13G217800, Glyma.05G082000, Glyma.04G050700, Glyma.11G011500, Glyma.07G160500, Glyma.15G253500, Glyma.05G231700, Glyma.04G242800, Glyma.17G201500, Glyma.13G257000, Glyma.18G164300, Glyma.11G197100, Glyma.04G013700, Glyma.14G123300, Glyma.17G033600, Glyma.13G212400, Glyma.01G234500, Glyma.03G262100, Glyma.02G005400, Glyma.12G174800,
Glyma.06G184000, Glyma.18G026800, Glyma.04G174000, Glyma.10G091800, Glyma.06G283800, Glyma.10G199000, Glyma.06G159800, Glyma.08G272700, Glyma.06G084700, Glyma.20G186600, Glyma.18G282200, Glyma.07G103000, Glyma.14G138500, Glyma.03G009000, Glyma.13G300200, Glyma.08G193200, Glyma.19G029600, Glyma.08G186000, Glyma.18G176200, Glyma.17G158300, Glyma.19G248000, Glyma.08G293300, Glyma.02G057300, Glyma.05G099200, Glyma.08G191400,
Glyma.06G114500, Glyma.11G172800, Glyma.15G033600, Glyma.13G184500, Glyma.13G087900, Glyma.02G049500, Glyma.07G207400, Glyma.02G257600, Glyma.07G000100, Glyma.06G256200, Glyma.12G039600, Glyma.03G158700, Glyma.03G129200, Glyma.05G008400, Glyma.07G083500, Glyma.08G054700, Glyma.02G102500, Glyma.19G228000, Glyma.02G081000, Glyma.09G133500, Glyma.05G023300, Glyma.13G337600, Glyma.05G117000, Glyma.15G227800, Glyma.07G195200,
Glyma.18G116800, Glyma.10G125000, Glyma.07G008400, Glyma.15G158300, Glyma.16G022900

Targets with a motif in a conserved element (966):
Glyma.15G244800, Glyma.01G173100, Glyma.14G103300, Glyma.02G053200, Glyma.01G150300, Glyma.13G196000, Glyma.18G036100, Glyma.02G302100, Glyma.05G031400, Glyma.19G170000, Glyma.15G164000, Glyma.11G071000, Glyma.09G238800, Glyma.17G186300, Glyma.19G132300, Glyma.20G226300, Glyma.13G327900, Glyma.18G277900, Glyma.06G024000, Glyma.11G239100, Glyma.10G165300, Glyma.08G116800, Glyma.10G038200, Glyma.10G288300, Glyma.04G150900,
Glyma.09G042800, Glyma.13G342300, Glyma.20G056200, Glyma.13G219200, Glyma.08G056800, Glyma.16G020900, Glyma.11G216200, Glyma.03G224400, Glyma.18G175300, Glyma.13G094400, Glyma.19G121300, Glyma.20G040500, Glyma.16G005600, Glyma.05G212300, Glyma.08G274200, Glyma.11G102700, Glyma.18G089900, Glyma.01G021100, Glyma.13G140200, Glyma.20G104100, Glyma.02G097400, Glyma.06G252400, Glyma.02G108500, Glyma.08G021400, Glyma.12G017200,
Glyma.12G219900, Glyma.08G061700, Glyma.17G105800, Glyma.07G048200, Glyma.06G306700, Glyma.06G088800, Glyma.02G149700, Glyma.03G254000, Glyma.09G112300, Glyma.06G225900, Glyma.16G189300, Glyma.13G294700, Glyma.13G248200, Glyma.03G002800, Glyma.16G054500, Glyma.06G077200, Glyma.05G165700, Glyma.08G273500, Glyma.17G073100, Glyma.06G114900, Glyma.02G307400, Glyma.02G137400, Glyma.08G286600, Glyma.U022600, Glyma.20G054800,
Glyma.11G247700, Glyma.14G002300, Glyma.07G089100, Glyma.01G149400, Glyma.09G208100, Glyma.03G175200, Glyma.20G122800, Glyma.14G103200, Glyma.02G054800, Glyma.17G222600, Glyma.10G238200, Glyma.08G362900, Glyma.20G051500, Glyma.12G218700, Glyma.03G004300, Glyma.20G181200, Glyma.06G320700, Glyma.10G282500, Glyma.10G041700, Glyma.14G115800, Glyma.17G032700, Glyma.13G286400, Glyma.20G193900, Glyma.14G039700, Glyma.06G075700,
Glyma.13G182700, Glyma.08G072700, Glyma.01G187900, Glyma.08G207500, Glyma.18G282600, Glyma.12G194400, Glyma.07G108300, Glyma.11G244200, Glyma.08G119800, Glyma.19G024500, Glyma.13G320100, Glyma.14G007800, Glyma.05G220300, Glyma.15G266300, Glyma.01G038100, Glyma.14G128600, Glyma.07G085800, Glyma.07G076800, Glyma.08G101800, Glyma.04G063100, Glyma.20G046700, Glyma.02G125300, Glyma.10G100400, Glyma.13G083400, Glyma.17G034900,
Glyma.15G249700, Glyma.03G224500, Glyma.16G062300, Glyma.18G041900, Glyma.09G178200, Glyma.16G019100, Glyma.06G044700, Glyma.19G034600, Glyma.18G220100, Glyma.12G023400, Glyma.04G085000, Glyma.17G071300, Glyma.13G321300, Glyma.10G117100, Glyma.20G051100, Glyma.03G031800, Glyma.09G260600, Glyma.20G195600, Glyma.10G098500, Glyma.07G167300, Glyma.02G067600, Glyma.14G016300, Glyma.03G242600, Glyma.19G200200, Glyma.05G032700,
Glyma.13G084100, Glyma.08G057100, Glyma.09G029800, Glyma.01G224600, Glyma.01G028700, Glyma.06G045500, Glyma.08G061100, Glyma.14G164700, Glyma.01G226900, Glyma.08G261400, Glyma.07G136800, Glyma.11G083700, Glyma.12G210400, Glyma.03G249000, Glyma.06G007000, Glyma.11G045700, Glyma.10G031000, Glyma.03G022700, Glyma.01G133300, Glyma.13G290600, Glyma.15G176300, Glyma.09G240700, Glyma.12G071700, Glyma.08G033700, Glyma.10G044500,
Glyma.05G012600, Glyma.14G005600, Glyma.19G092100, Glyma.17G005800, Glyma.15G262800, Glyma.13G362400, Glyma.13G227300, Glyma.17G076400, Glyma.16G102200, Glyma.15G164100, Glyma.18G025800, Glyma.05G053800, Glyma.18G282000, Glyma.05G034100, Glyma.03G082800, Glyma.17G061700, Glyma.09G183100, Glyma.16G057400, Glyma.02G087500, Glyma.09G073600, Glyma.03G139700, Glyma.18G009000, Glyma.16G086300, Glyma.10G037600, Glyma.01G174600,
Glyma.20G223000, Glyma.13G078400, Glyma.17G155400, Glyma.08G036200, Glyma.13G075500, Glyma.02G304900, Glyma.19G073000, Glyma.05G166600, Glyma.16G177600, Glyma.13G108500, Glyma.02G092900, Glyma.17G013700, Glyma.13G166300, Glyma.12G177800, Glyma.01G061300, Glyma.10G165000, Glyma.16G105000, Glyma.13G170000, Glyma.06G076200, Glyma.06G087700, Glyma.05G038700, Glyma.14G020100, Glyma.20G208000, Glyma.02G094000, Glyma.09G099700,
Glyma.07G272300, Glyma.12G058100, Glyma.12G038500, Glyma.13G167700, Glyma.18G054000, Glyma.14G019400, Glyma.03G025500, Glyma.02G147200, Glyma.01G088700, Glyma.05G011600, Glyma.07G036500, Glyma.13G101800, Glyma.10G088400, Glyma.18G060200, Glyma.07G261800, Glyma.06G063800, Glyma.13G291800, Glyma.02G113300, Glyma.18G302300, Glyma.03G079200, Glyma.13G173000, Glyma.13G165300, Glyma.12G159600, Glyma.15G258500, Glyma.14G102400,
Glyma.08G053700, Glyma.02G236900, Glyma.03G205900, Glyma.01G096000, Glyma.17G064200, Glyma.12G069000, Glyma.09G215300, Glyma.18G047400, Glyma.11G133300, Glyma.15G183400, Glyma.16G022200, Glyma.03G155600, Glyma.14G211900, Glyma.09G122800, Glyma.07G089300, Glyma.01G017700, Glyma.08G098600, Glyma.15G007800, Glyma.07G259100, Glyma.19G137500, Glyma.19G081300, Glyma.19G062000, Glyma.18G248400, Glyma.09G149700, Glyma.10G098600,
Glyma.01G189700, Glyma.04G233800, Glyma.10G053200, Glyma.14G008000, Glyma.02G096300, Glyma.13G327200, Glyma.02G212400, Glyma.06G163600, Glyma.06G238100, Glyma.18G030400, Glyma.04G036800, Glyma.01G237000, Glyma.08G092600, Glyma.07G086500, Glyma.09G149100, Glyma.13G228100, Glyma.13G343500, Glyma.08G298400, Glyma.18G021600, Glyma.17G138100, Glyma.16G013500, Glyma.12G059800, Glyma.03G122100, Glyma.16G097300, Glyma.09G207300,
Glyma.13G048400, Glyma.02G093000, Glyma.13G282400, Glyma.10G210400, Glyma.03G023500, Glyma.06G086600, Glyma.07G192700, Glyma.18G198000, Glyma.07G167200, Glyma.06G109000, Glyma.04G159300, Glyma.19G049400, Glyma.17G000800, Glyma.06G168600, Glyma.08G059600, Glyma.18G006900, Glyma.16G025500, Glyma.13G339900, Glyma.16G167400, Glyma.19G059600, Glyma.02G281100, Glyma.01G119600, Glyma.18G246800, Glyma.05G097300, Glyma.05G203400,
Glyma.13G109500, Glyma.06G201500, Glyma.19G017400, Glyma.07G133700, Glyma.06G049400, Glyma.15G149900, Glyma.11G180100, Glyma.02G206600, Glyma.01G178000, Glyma.07G045600, Glyma.09G106100, Glyma.09G165100, Glyma.08G258100, Glyma.04G145900, Glyma.14G224000, Glyma.02G049900, Glyma.04G199300, Glyma.20G176500, Glyma.13G183700, Glyma.18G210400, Glyma.06G253600, Glyma.17G161700, Glyma.13G170300, Glyma.17G256600, Glyma.17G209700,
Glyma.02G159700, Glyma.10G088100, Glyma.04G201900, Glyma.16G037000, Glyma.02G297400, Glyma.13G073800, Glyma.20G201800, Glyma.11G239600, Glyma.20G183600, Glyma.08G124600, Glyma.09G272500, Glyma.02G026900, Glyma.09G086600, Glyma.08G158400, Glyma.05G229500, Glyma.01G039500, Glyma.01G166800, Glyma.10G229200, Glyma.03G195300, Glyma.12G094800, Glyma.07G246200, Glyma.03G011400, Glyma.18G033200, Glyma.12G166600, Glyma.08G148900,
Glyma.08G206700, Glyma.05G024100, Glyma.11G097400, Glyma.17G063600, Glyma.08G342600, Glyma.13G188800, Glyma.06G101400, Glyma.05G231000, Glyma.03G157600, Glyma.13G247200, Glyma.11G136600, Glyma.11G064300, Glyma.10G250700, Glyma.17G065800, Glyma.09G010600, Glyma.20G198000, Glyma.15G011100, Glyma.07G219400, Glyma.02G189300, Glyma.18G026300, Glyma.02G296000, Glyma.04G046600, Glyma.05G115300, Glyma.10G159200, Glyma.16G091300,
Glyma.16G005900, Glyma.06G267000, Glyma.17G068700, Glyma.06G093000, Glyma.13G063200, Glyma.19G247600, Glyma.02G009200, Glyma.13G270900, Glyma.20G013500, Glyma.10G124500, Glyma.17G205300, Glyma.18G132600, Glyma.01G143100, Glyma.14G108100, Glyma.15G255100, Glyma.10G194400, Glyma.20G054300, Glyma.07G138700, Glyma.05G098600, Glyma.11G130700, Glyma.02G219600, Glyma.20G014400, Glyma.03G061500, Glyma.06G076600, Glyma.06G080100,
Glyma.06G110200, Glyma.07G138800, Glyma.10G099200, Glyma.15G129700, Glyma.08G161000, Glyma.08G168700, Glyma.U029500, Glyma.17G089800, Glyma.U017800, Glyma.05G180800, Glyma.02G029400, Glyma.02G137900, Glyma.10G103700, Glyma.17G083300, Glyma.20G086700, Glyma.15G021000, Glyma.07G058400, Glyma.01G239300, Glyma.02G003600, Glyma.05G226900, Glyma.10G215200, Glyma.18G094900, Glyma.02G266900, Glyma.09G177500, Glyma.11G204200,
Glyma.02G240500, Glyma.U015500, Glyma.08G124100, Glyma.13G335400, Glyma.17G091800, Glyma.16G141300, Glyma.08G365700, Glyma.12G224000, Glyma.14G096200, Glyma.11G059100, Glyma.01G035300, Glyma.05G031500, Glyma.13G061200, Glyma.18G288800, Glyma.05G086100, Glyma.14G027200, Glyma.06G191600, Glyma.08G258500, Glyma.02G037300, Glyma.07G134000, Glyma.06G269800, Glyma.13G062000, Glyma.01G005500, Glyma.10G244000, Glyma.19G261000,
Glyma.03G078400, Glyma.14G166100, Glyma.20G042900, Glyma.17G167700, Glyma.01G035000, Glyma.05G194900, Glyma.02G001800, Glyma.18G016900, Glyma.02G128700, Glyma.07G216600, Glyma.13G100600, Glyma.07G172500, Glyma.01G066900, Glyma.15G234800, Glyma.16G015200, Glyma.11G254500, Glyma.02G099500, Glyma.04G124300, Glyma.06G157600, Glyma.07G223000, Glyma.08G256300, Glyma.19G130900, Glyma.16G054900, Glyma.13G102800, Glyma.04G081800,
Glyma.08G202300, Glyma.07G222000, Glyma.18G133000, Glyma.09G123300, Glyma.20G027500, Glyma.13G210500, Glyma.19G180000, Glyma.06G012300, Glyma.15G149800, Glyma.09G041000, Glyma.07G227100, Glyma.04G164200, Glyma.02G218600, Glyma.19G122200, Glyma.05G134000, Glyma.12G182900, Glyma.10G275000, Glyma.07G198300, Glyma.13G215000, Glyma.10G190100, Glyma.03G135100, Glyma.07G240700, Glyma.06G165800, Glyma.07G225300, Glyma.06G314700,
Glyma.15G112200, Glyma.05G235700, Glyma.04G216100, Glyma.07G016700, Glyma.12G220600, Glyma.12G008000, Glyma.05G135300, Glyma.17G102200, Glyma.04G075400, Glyma.09G016900, Glyma.20G135800, Glyma.17G210200, Glyma.07G037900, Glyma.13G191000, Glyma.14G162900, Glyma.03G153900, Glyma.04G188500, Glyma.11G056300, Glyma.11G235300, Glyma.08G161500, Glyma.16G086100, Glyma.03G143100, Glyma.13G235100, Glyma.20G060400, Glyma.11G244700,
Glyma.20G043300, Glyma.05G191100, Glyma.02G000700, Glyma.07G069200, Glyma.09G187900, Glyma.03G140700, Glyma.12G164100, Glyma.05G182100, Glyma.06G311000, Glyma.01G055400, Glyma.17G035900, Glyma.07G186800, Glyma.16G189200, Glyma.09G088300, Glyma.17G109600, Glyma.05G175900, Glyma.01G225900, Glyma.15G044500, Glyma.10G165900, Glyma.20G073600, Glyma.20G014600, Glyma.14G224200, Glyma.01G187600, Glyma.03G258800, Glyma.05G145200,
Glyma.01G087500, Glyma.11G212400, Glyma.15G034500, Glyma.03G195200, Glyma.10G002700, Glyma.08G004000, Glyma.13G183800, Glyma.15G092500, Glyma.01G053400, Glyma.01G172500, Glyma.13G352600, Glyma.17G251400, Glyma.09G092900, Glyma.04G191100, Glyma.02G111800, Glyma.13G190300, Glyma.11G221400, Glyma.14G217200, Glyma.17G112100, Glyma.06G325800, Glyma.18G090900, Glyma.04G145100, Glyma.19G111900, Glyma.14G079000, Glyma.03G004400,
Glyma.20G099400, Glyma.20G012400, Glyma.04G085800, Glyma.10G221200, Glyma.17G054300, Glyma.11G249800, Glyma.06G048500, Glyma.20G006000, Glyma.16G085100, Glyma.08G305100, Glyma.18G255600, Glyma.01G105700, Glyma.17G106000, Glyma.04G012900, Glyma.13G207100, Glyma.06G296200, Glyma.17G085500, Glyma.12G026800, Glyma.11G076500, Glyma.18G156400, Glyma.04G202000, Glyma.03G001000, Glyma.04G253200, Glyma.11G076100, Glyma.11G000400,
Glyma.07G212200, Glyma.08G206100, Glyma.11G168100, Glyma.13G312200, Glyma.18G181500, Glyma.10G123200, Glyma.05G218500, Glyma.19G224500, Glyma.14G073600, Glyma.04G148500, Glyma.03G139500, Glyma.17G094000, Glyma.17G157600, Glyma.19G246600, Glyma.02G280000, Glyma.07G041600, Glyma.20G150300, Glyma.02G296600, Glyma.03G206900, Glyma.06G131500, Glyma.03G227300, Glyma.11G250300, Glyma.18G009500, Glyma.02G086400, Glyma.18G022100,
Glyma.02G060700, Glyma.03G195100, Glyma.19G143800, Glyma.04G187700, Glyma.13G228800, Glyma.12G208000, Glyma.14G205400, Glyma.03G229000, Glyma.07G218000, Glyma.17G050200, Glyma.05G011300, Glyma.04G133900, Glyma.18G216600, Glyma.18G091600, Glyma.06G022000, Glyma.09G129800, Glyma.20G180100, Glyma.16G129200, Glyma.07G104800, Glyma.13G352100, Glyma.15G039300, Glyma.19G041500, Glyma.19G199100, Glyma.10G099500, Glyma.10G028400,
Glyma.02G217100, Glyma.10G001100, Glyma.07G136700, Glyma.03G085700, Glyma.11G056600, Glyma.13G299000, Glyma.20G035300, Glyma.01G169400, Glyma.09G058000, Glyma.14G012500, Glyma.08G144000, Glyma.08G026400, Glyma.15G250000, Glyma.20G171600, Glyma.18G123500, Glyma.11G035800, Glyma.06G199000, Glyma.06G125800, Glyma.04G039300, Glyma.15G188300, Glyma.03G124300, Glyma.01G091200, Glyma.06G040900, Glyma.16G179100, Glyma.17G009700,
Glyma.03G056000, Glyma.02G210200, Glyma.17G188800, Glyma.18G070500, Glyma.07G135100, Glyma.05G084500, Glyma.01G048900, Glyma.06G104800, Glyma.20G017400, Glyma.13G317200, Glyma.U018000, Glyma.12G227000, Glyma.13G316600, Glyma.11G053800, Glyma.17G135500, Glyma.06G218500, Glyma.01G044600, Glyma.02G144000, Glyma.04G062700, Glyma.11G237700, Glyma.U019400, Glyma.19G061600, Glyma.04G041700, Glyma.01G205100, Glyma.02G209000,
Glyma.18G247800, Glyma.10G217300, Glyma.U006400, Glyma.11G066700, Glyma.20G223100, Glyma.07G163900, Glyma.06G244300, Glyma.15G129500, Glyma.15G223200, Glyma.03G233400, Glyma.03G005900, Glyma.11G037900, Glyma.20G155100, Glyma.14G019300, Glyma.20G211400, Glyma.13G229700, Glyma.04G109300, Glyma.10G215000, Glyma.15G082800, Glyma.07G127000, Glyma.05G144500, Glyma.14G210000, Glyma.11G229700, Glyma.13G164800, Glyma.12G017300,
Glyma.U039200, Glyma.02G253000, Glyma.18G226700, Glyma.17G026000, Glyma.08G014800, Glyma.08G062400, Glyma.15G082900, Glyma.01G049100, Glyma.20G178700, Glyma.07G018000, Glyma.01G000300, Glyma.02G107600, Glyma.04G252200, Glyma.05G245900, Glyma.04G023300, Glyma.11G176000, Glyma.20G043700, Glyma.03G164300, Glyma.04G042100, Glyma.18G099300, Glyma.05G073600, Glyma.20G185900, Glyma.11G064100, Glyma.04G100600, Glyma.03G203000,
Glyma.08G358100, Glyma.06G026100, Glyma.20G096000, Glyma.14G035500, Glyma.17G015100, Glyma.09G210900, Glyma.08G314300, Glyma.09G261600, Glyma.05G032800, Glyma.06G114600, Glyma.05G021500, Glyma.08G248200, Glyma.09G234200, Glyma.18G280500, Glyma.05G068600, Glyma.01G085600, Glyma.10G054500, Glyma.07G151100, Glyma.12G077900, Glyma.08G148400, Glyma.09G153600, Glyma.17G239700, Glyma.17G135600, Glyma.13G271300, Glyma.11G075400,
Glyma.13G222600, Glyma.14G214300, Glyma.15G111300, Glyma.03G128300, Glyma.09G070000, Glyma.20G245300, Glyma.18G070800, Glyma.20G243600, Glyma.16G124100, Glyma.16G172000, Glyma.14G012600, Glyma.08G257600, Glyma.18G247300, Glyma.08G018800, Glyma.01G014700, Glyma.07G273200, Glyma.08G009900, Glyma.10G287300, Glyma.18G259300, Glyma.09G205300, Glyma.02G285900, Glyma.10G161500, Glyma.10G249800, Glyma.15G274000, Glyma.15G268000,
Glyma.14G004100, Glyma.16G031400, Glyma.16G196400, Glyma.15G245800, Glyma.15G205800, Glyma.14G128400, Glyma.16G025800, Glyma.20G040000, Glyma.14G012100, Glyma.15G135600, Glyma.05G027500, Glyma.05G159000, Glyma.07G140900, Glyma.11G137600, Glyma.13G259100, Glyma.05G015600, Glyma.09G126400, Glyma.19G087700, Glyma.02G235200, Glyma.11G097300, Glyma.14G000800, Glyma.05G137300, Glyma.10G173200, Glyma.13G318700, Glyma.17G083200,
Glyma.11G207600, Glyma.06G045000, Glyma.15G085000, Glyma.10G026700, Glyma.18G007900, Glyma.01G031100, Glyma.14G208500, Glyma.18G220300, Glyma.15G167000, Glyma.11G168800, Glyma.08G055200, Glyma.10G164100, Glyma.08G018600, Glyma.02G129100, Glyma.01G047400, Glyma.02G057500, Glyma.01G119500, Glyma.02G239600, Glyma.02G296500, Glyma.07G078400, Glyma.06G325600, Glyma.02G050400, Glyma.17G256500, Glyma.02G036500, Glyma.17G181300,
Glyma.06G314300, Glyma.07G049300, Glyma.05G020200, Glyma.04G052200, Glyma.13G218800, Glyma.09G031100, Glyma.13G261000, Glyma.01G019300, Glyma.16G074500, Glyma.11G145200, Glyma.02G223100, Glyma.12G010300, Glyma.05G199300, Glyma.15G128300, Glyma.15G003800, Glyma.13G230300, Glyma.14G202300, Glyma.07G202800, Glyma.04G244300, Glyma.12G180600, Glyma.13G091900, Glyma.15G120500, Glyma.02G272600, Glyma.18G284100, Glyma.03G138200,
Glyma.11G248500, Glyma.04G050200, Glyma.01G136400, Glyma.15G179300, Glyma.U033900, Glyma.07G237500, Glyma.08G173900, Glyma.08G016400, Glyma.15G261700, Glyma.05G135900, Glyma.17G126000, Glyma.04G039600, Glyma.11G209400, Glyma.12G222600, Glyma.13G340800, Glyma.15G244100, Glyma.10G196600, Glyma.04G209700, Glyma.02G244700, Glyma.12G140100, Glyma.13G227400, Glyma.16G015700, Glyma.09G212700, Glyma.04G184500, Glyma.12G137800,
Glyma.12G148700, Glyma.19G252600, Glyma.12G177200, Glyma.19G127400, Glyma.04G092900, Glyma.06G313300, Glyma.10G029000, Glyma.01G064600, Glyma.04G033800, Glyma.06G181400, Glyma.02G113800, Glyma.08G163500, Glyma.16G017900, Glyma.20G075500, Glyma.02G234600, Glyma.20G144400, Glyma.02G164500, Glyma.20G018700, Glyma.17G151100, Glyma.13G005900, Glyma.08G289300, Glyma.07G010700, Glyma.07G250100, Glyma.05G044500, Glyma.07G126500,
Glyma.12G204900, Glyma.15G183900, Glyma.15G118100, Glyma.06G234700, Glyma.07G170400, Glyma.12G115200, Glyma.02G145600, Glyma.13G119000, Glyma.19G093100, Glyma.08G174200, Glyma.20G076100, Glyma.14G148000, Glyma.10G006400, Glyma.03G185400, Glyma.05G128000, Glyma.17G122200
